Organism: Anaerosporomusa subterranea. Proteins placed by automatic annotation (unreviewed entries).

Member: tRNA (guanine(46)-N(7))-methyltransferase (EC 2.1.1.33). Genes: trmB (AXX12_11585, A0A154BPG3)
  guanosine(46) in tRNA + S-adenosyl-L-methionine = N(7)-methylguanosine(46) in tRNA + S-adenosyl-L-homocysteine [RHEA:42708]

Pathway: N(7)-methylguanine-tRNA biosynthesis (trna modification) in Anaerosporomusa subterranea.
